UMP biosynthesis via de novo pathway in Sistotremastrum suecicum HHB10207 ss-3

Class: Pyrimidine metabolism. Proteins placed by automatic annotation (unreviewed entries).

Sub-pathway: (S)-dihydroorotate from bicarbonate
Step 2 of 3: aspartate carbamoyltransferase (EC 2.1.3.2); carbamoyl-phosphate synthase (glutamine-hydrolyzing) (EC 6.3.5.5); dihydroorotase (EC 3.5.2.3); carbamoyl-phosphate synthase (ammonia) (EC 6.3.4.16); glutaminase (EC 3.5.1.2). Genes: SISSUDRAFT_1004759 (A0A166DD29)
  carbamoyl phosphate + L-aspartate = N-carbamoyl-L-aspartate + phosphate + H(+) [RHEA:20013]
  hydrogencarbonate + L-glutamine + 2 ATP + H2O = carbamoyl phosphate + L-glutamate + 2 ADP + phosphate + 2 H(+) [RHEA:18633]
  (S)-dihydroorotate + H2O = N-carbamoyl-L-aspartate + H(+) [RHEA:24296]
  hydrogencarbonate + NH4(+) + 2 ATP = carbamoyl phosphate + 2 ADP + phosphate + 2 H(+) [RHEA:18029]
  L-glutamine + H2O = L-glutamate + NH4(+) [RHEA:15889]

Sub-pathway: orotate from (S)-dihydroorotate (quinone route)
Step 1 of 1: dihydroorotate dehydrogenase (quinone) (EC 1.3.5.2). Genes: SISSUDRAFT_1070960 (A0A166D2X8)
  (S)-dihydroorotate + a quinone = orotate + a quinol [RHEA:30187]

Sub-pathway: UMP from orotate
Step 2 of 2: orotidine-5'-phosphate decarboxylase (EC 4.1.1.23). Genes: SISSUDRAFT_1059736 (A0A166G089)
  orotidine 5'-phosphate + H(+) = UMP + CO2 [RHEA:11596]

Not placed at a step:
Other members. Genes: SISSUDRAFT_1049819 (A0A166BKF7), SISSUDRAFT_1059670 (A0A166FXR7), SISSUDRAFT_848334 (A0A166HKF0)
